Arginine biosynthesis in Nosocomiicoccus ampullae DSM 19163

Genome GCF_019357495.1 (Bacilli); 2 of 12 orthologous groups present.

- ArgD, Acetylornithine aminotransferase (COG4992; EC 2.6.1.11;EC 2.6.1.17): KPF49_RS01795 (WP_183673460.1, 397 aa)
- ArgE, Acetylornithine deacetylase (COG0624; EC 3.5.1.16): KPF49_RS05145 (WP_183672666.1, 469 aa)
Not found in this genome: ArgA (COG1246), ArgJ (COG1364), ArgB (COG0548), ArgC (COG0002), ArgD (COG0160), CarA (COG0505), CarB (COG0458), ArgF (COG0078), ArgG (COG0137), ArgH (COG0165)
